Organism: Schrenkiella parvula
Source: MapMan bin assignment (PLAZA 5.0)

Genes assigned to this bin (1):
- Sp6g05370

MapMan bin: Coenzyme metabolism > iron-sulfur cluster assembly machinery > mitochondrial ISC system > transfer phase > assembly factor (IBA57)
Identifier: 7.11.2.2.4
Parent bin: Coenzyme metabolism > iron-sulfur cluster assembly machinery > mitochondrial ISC system > transfer phase
